Organism: Arabidopsis thaliana
Source: MapMan bin assignment (MapMan store resource 532)

Genes assigned to this bin (1):
- HCF136

MapMan bin: Photosynthesis > photophosphorylation > photosystem II > assembly > assembly factor (HCF136)
Identifier: 1.1.1.3.5
Parent bin: Photosynthesis > photophosphorylation > photosystem II > assembly
